Galactose metabolism in Clostridium saccharobutylicum DSM 13864
Subsystem of EMBL GEMs Clostridium saccharobutylicum DSM 13864, a genome-scale metabolic model of Clostridium saccharobutylicum DSM 13864. It holds 6 reactions and 6 genes.
The model file names no subsystems; reactions are grouped by the subsystem or pathway that their identifiers have in BiGG, VMH, KEGG or MetaCyc, so a group may be only a fragment of its pathway.

reaction | equation | compartment | EC | gene rule | PMID
6PGALSZ: 6-phospho-beta-galactosidase | H2O + Lactose-6-phosphate → D-Glucose + D-Galactose 6-phosphate | cytosol | - | lacG [WP_022749803_1] | -
GAL6PI: Galactose-6-phosphate isomerase | D-Galactose 6-phosphate ⇌ D-Tagatose 6-phosphate | cytosol | - | lacB [WP_022749812_1] and lacA [WP_022749813_1] | -
GALT: Galactose 1 phosphate uridylyltransferase | Alpha-D-Galactose 1-phosphate + H+ + UTP ⇌ Diphosphate + UDPgalactose | cytosol | 2.7.7.64 | galT [WP_022744151_1] or CLSA_RS18535 [WP_022748900_1] | -
RAFGH: Raffinose galactohydrolase | H2O + Raffinose → D-Galactose + Sucrose | cytosol | 3.2.1.22 | CLSA_RS04230 [WP_022744167_1] | -
GLCAASE3: Beta-glucuronidase (tryptophanyl) | H2O + Tryptophanyl-beta-D-glucuronide → D-Glucuronate + H+ + L-Tryptophan | cytosol | - | - | -
GLCURT: Glucuronosyltransferase (tryptophanyl) | L-Tryptophan + UDP-D-glucuronate ⇌ UDP + Tryptophanyl-beta-D-glucuronide | cytosol | - | - | -

Genes: lacG, lacB, lacA, galT, CLSA_RS18535, CLSA_RS04230